Organism: Sulfurifustis variabilis. Proteins placed by automatic annotation (unreviewed entries).

Sub-pathway: lipid IV(A) from (3R)-3-hydroxytetradecanoyl-[acyl-carrier-protein] and UDP-N-acetyl-alpha-D-glucosamine
Step 1 of 6: acyl-[acyl-carrier-protein]--UDP-N-acetylglucosamine O-acyltransferase (EC 2.3.1.129). Genes: lpxA (SVA_1628, A0A1B4V3Q1)
  a (3R)-hydroxyacyl-[ACP] + UDP-N-acetyl-alpha-D-glucosamine = a UDP-3-O-[(3R)-3-hydroxyacyl]-N-acetyl-alpha-D-glucosamine + holo-[ACP] [RHEA:67812]
Step 2 of 6: UDP-3-O-acyl-N-acetylglucosamine deacetylase (EC 3.5.1.108). Genes: lpxC (SVA_0702, A0A1B4VAV3)
  a UDP-3-O-[(3R)-3-hydroxyacyl]-N-acetyl-alpha-D-glucosamine + H2O = a UDP-3-O-[(3R)-3-hydroxyacyl]-alpha-D-glucosamine + acetate [RHEA:67816]
Step 4 of 6: UDP-2,3-diacylglucosamine diphosphatase (EC 3.6.1.54). Genes: lpxH (SVA_0729, A0A1B4V1D5)
  UDP-2-N,3-O-bis[(3R)-3-hydroxytetradecanoyl]-alpha-D-glucosamine + H2O = 2-N,3-O-bis[(3R)-3-hydroxytetradecanoyl]-alpha-D-glucosaminyl 1-phosphate + UMP + 2 H(+) [RHEA:25213]
Step 6 of 6: tetraacyldisaccharide 4'-kinase (EC 2.7.1.130). Genes: lpxK (SVA_1895, A0A1B4V4K7)
  a lipid A disaccharide + ATP = a lipid IVA + ADP + H(+) [RHEA:67840]

Pathway: lipid IV(A) biosynthesis (glycolipid biosynthesis) in Sulfurifustis variabilis.
